# RNA degradation - Candidatus Paracaedimonas acanthamoebae
KEGG pathway caq03018
Organism: Candidatus Paracaedimonas acanthamoebae (Prokaryotes > Bacteria > Alphaproteobacteria > Paracaedimonas)
Derived from the reference map by orthology, which does not show that the pathway is active here.
Class: Genetic Information Processing > Folding, sorting and degradation

The correct processing, quality control and turnover of cellular RNA molecules are critical to many aspects in the expression of genetic information. In eukaryotes, two major pathways of mRNA decay exist and both pathways are initiated by poly(A) shortening of the mRNA. In the 5' to 3' pathway, this is followed by decapping which then permits the 5' to 3' exonucleolytic degradation of transcripts. In the 3' to 5' pathway, the exosome, a large multisubunit complex, plays a key role. The exosome exists in archaeal cells, too. In bacteria, endoribonuclease E, a key enzyme involved in RNA decay and processing, organizes a protein complex called degradosome. RNase E or R interacts with the phosphate-dependent exoribonuclease polynucleotide phosphorylase, DEAD-box helicases, and additional factors in the RNA-degrading complex.

[Genes]
- IM40_03395: RNA pyrophosphohydrolase [K08311; EC 3.6.1.-]
- eno (IM40_05155): enolase [K01689; EC 4.2.1.11]
- IM40_03435: polynucleotide phosphorylase/polyadenylase [K00962; EC 2.7.7.8]
- IM40_09020: transcription termination factor Rho [K03628]
- IM40_05280: hypothetical protein [K12574; EC 3.1.-.-]
- dnaK (IM40_00200): molecular chaperone DnaK [K04043]
- groEL (IM40_01500): molecular chaperone GroEL [K04077; EC 5.6.1.7]
- IM40_04935: RNA-binding protein Hfq [K03666]
